Pathway: Sulfur relay system - Pelagerythrobacter marinus
KEGG pathway pmas04122
Organism: Pelagerythrobacter marinus (Prokaryotes > Bacteria > Alphaproteobacteria > Pelagerythrobacter)
Genes are placed on KEGG's reference pathway by orthology. The organism may not use every step.
Only part of this genome's gene assignments is listed here.
Class: Genetic Information Processing > Folding, sorting and degradation

Interactions and regulation (reference wiring, genes placed by orthology)
Key: -> activation, -| inhibition, => induced expression, =| repressed expression, --- binding, -+- dissociation, ..> indirect effect, -/- lost interaction, ... state change.
NCF86_03095 [iscS]/NCF86_03100 [iscS] -> NCF86_02355 [TST]
NCF86_03095 [iscS]/NCF86_03100 [iscS] -> NCF86_00010 [moeB]

Genes
mnmA (NCF86_12515): tRNA 2-thiouridine(34) synthase MnmA [K00566; EC 2.8.1.13]
NCF86_02355: sulfurtransferase [K01011; EC 2.8.1.1, 2.8.1.2]
NCF86_08380: molybdenum cofactor biosynthesis protein MoaE [K03635; EC 2.8.1.12]
moaC (NCF86_07945): cyclic pyranopterin monophosphate synthase MoaC [K03637; EC 4.6.1.17]
moaB (NCF86_08320): molybdenum cofactor biosynthesis protein B [K03638; EC 2.7.7.75]
moaA (NCF86_08390): GTP 3',8-cyclase MoaA [K03639; EC 4.1.99.22]
NCF86_03095: aminotransferase class V-fold PLP-dependent enzyme [K04487; EC 2.8.1.7]
NCF86_03100: aminotransferase class V-fold PLP-dependent enzyme [K04487; EC 2.8.1.7]
NCF86_00010: HesA/MoeB/ThiF family protein [K21029; EC 2.7.7.80]
